PlantSEED subsystem: CDP-diacylglycerol biosynthesis

Organism: Gossypium raimondii. PlantSEED functional roles with their genes and reactions; genes were assigned by protein similarity to curated Arabidopsis enzymes.

Glycerol-3-phosphate dehydrogenase [NAD+] (EC 1.1.1.8)
  genes: Gorai.012G015200.1, Gorai.006G135700.1, Gorai.010G191500.1, Gorai.006G036200.1, Gorai.012G066600.1
  NAD + Glycerol-3-phosphate <=> NADH + H+ + Glycerone-phosphate
Glycerol-3-phosphate acyltransferase (EC 2.3.1.15)
  genes: Gorai.005G258500.1, Gorai.012G158300.1, Gorai.004G145100.1, Gorai.004G235900.1, Gorai.010G045500.1, Gorai.008G098000.1, Gorai.007G033500.1, Gorai.003G185500.1, Gorai.004G182200.1, Gorai.008G116000.1
  Glycerol-3-phosphate + Acyl-[acyl-carrier protein] <=> ACP + ACYL-SN-GLYCEROL-3P
  Glycerol-3-phosphate + Palmitoyl-CoA <=> CoA + 1-Palmitoylglycerol 3-phosphate
  Glycerol-3-phosphate + strcoa <=> CoA + 1-octadecanoyl-sn-glycerol 3-phosphate
1-acyl-sn-glycerol-3-phosphate acyltransferase (EC 2.3.1.51)
  genes: Gorai.009G270900.1, Gorai.009G196500.1, Gorai.004G019400.1, Gorai.004G019300.1, Gorai.006G138600.1, Gorai.002G230000.1, Gorai.010G012300.1, Gorai.013G052400.1, Gorai.009G273900.1, Gorai.010G011800.1, Gorai.002G129600.1, Gorai.009G056600.1, Gorai.010G113400.1, Gorai.005G114800.1, Gorai.004G001000.1
  Acyl-[acyl-carrier protein] + ACYL-SN-GLYCEROL-3P <=> ACP + L-PHOSPHATIDATE
  Palmitoyl-CoA + 1-Palmitoylglycerol 3-phosphate <=> CoA + dipalmitoyl phosphatidate
Phosphatidate cytidylyltransferase (EC 2.7.7.41)
  genes: Gorai.001G175000.1, Gorai.011G010000.1, Gorai.002G093700.1, Gorai.009G182700.1, Gorai.010G250500.1, Gorai.004G032600.1
  CTP + H+ + dipalmitoyl phosphatidate <=> PPi + CDP-1,2-dipalmitoylglycerol
  CTP + H+ + 1,2-(9Z-octadecenoyl)-sn-glycero-3-phosphate <=> PPi + CDP-1,2-dioctadecenoylglycerol
CDP-diacylglycerol--glycerol-3-phosphate 3-phosphatidyltransferase (EC 2.7.8.5)
  genes: Gorai.013G024300.1, Gorai.012G092300.1
  Glycerol-3-phosphate + CDP-1,2-dipalmitoylglycerol <=> CMP + H+ + 1,2-dipalmitoyl-phosphatidylglycerol-phosphate
  Glycerol-3-phosphate + CDP-1-18:1(9Z)-2-16:0-glycerol <=> CMP + H+ + phosphatidylglycerophosphate (1-18:1(9Z), 2-16:1)

Class: Lipids

MetaCyc pathways covered: CDP-diacylglycerol biosynthesis I; CDP-diacylglycerol biosynthesis II